AGORA2 Paenibacillus tuaregi DSM 102801: Vitamin B6 metabolism
Organism: Paenibacillus tuaregi DSM 102801
8 reactions and 8 genes.
Reactions are grouped by the subsystem they have in other AGORA2 strains.

- O2 + Pyridoxine 5-phosphate => Hydrogen peroxide + Pyridoxal 5-phosphate in the cytoplasm. Pyridoxine 5-Phosphate Oxidase (EC 1.4.3.5), encoded by BN6628_RS20715.
- NAD+ + Pyridoxine 5-phosphate => H+ + NADH + Pyridoxal 5-phosphate in the cytoplasm. pyridoxine 5-phosphate oxidase (anaerboic (EC 1.4.3.5), no gene assigned.
- Glyceraldehyde 3-phosphate + L-glutamine + D-ribulose 5-phosphate(2-) => L-glutamate + 3 H2O + H+ + phosphate + Pyridoxal 5-phosphate in the cytoplasm. Pyridoxine biosynthesis glutamine amidotransferase (EC 2.4.2.-), encoded by BN6628_RS00285 or BN6628_RS00280 or BN6628_RS12170.
- L-glutamate + 2-Oxo-3-hydroxy-4-phosphobutanoate <=> 2-Oxoglutarate + O-Phospho-4-hydroxy-L-threonine in the cytoplasm. O-Phospho-4-hydroxy-L-threonine:2-oxoglutarate aminotransferase (EC 2.6.1.52), encoded by BN6628_RS19305 or BN6628_RS12150.
- H2O + O-Phospho-4-hydroxy-L-threonine => 4-Hydroxy-L-threonine + phosphate in the cytoplasm. 4-Hydroxy-L-threonine synthase (EC 4.2.3.1), encoded by BN6628_RS05310.
- ATP + Pyridoxamine => ADP + H+ + Pyridoxamine 5-phosphate in the cytoplasm. Pyridoxamine Kinase (EC 2.7.1.35), encoded by BN6628_RS19405.
- H2O + O2 + Pyridoxamine 5-phosphate => Hydrogen peroxide + Ammonium + Pyridoxal 5-phosphate in the cytoplasm. Pyridoxamine 5-Phosphate Oxidase (EC 1.4.3.5), encoded by BN6628_RS20715.
- ATP + Pyridoxal => ADP + H+ + Pyridoxal 5-phosphate in the cytoplasm. Pyridoxal Kinase (EC 2.7.1.35), encoded by BN6628_RS19405.

Genes: BN6628_RS05310, BN6628_RS19305, BN6628_RS12150, BN6628_RS20715, BN6628_RS00285, BN6628_RS00280, BN6628_RS12170, BN6628_RS19405